# Quorum sensing - Limihaloglobus sulfuriphilus
KEGG pathway pbas02024
Organism: Limihaloglobus sulfuriphilus (Prokaryotes > Bacteria > Planctomycetota > Limihaloglobus)
The steps and any description are KEGG's general ones. This genome's genes are matched to them by orthology.
Only part of this genome's gene assignments is listed here.
Class: Cellular Processes > Cellular community - prokaryotes

Quorum sensing (QS) is a regulatory system that allows bacteria to share information about cell density and adjust gene expression accordingly. All QS bacteria produce and release chemical signal molecules called autoinducers (AIs) that increase in concentration as a function of cell density. The most commonly studied AIs belong to one of the following three categories: acylated homoserine lactones, also referred to as AI-1, used by Gram-negative bacteria; peptide signals, used by Gram-positive bacteria; and AI-2, used by both Gram-negative and Gram-positive bacteria. QS can be divided into at least 4 steps: production of AIs by the bacterial cell; release of AIs, either actively or passively, into the surrounding environment; recognition of AIs by specific receptors; and leading to changes in gene regulation once they exceed a threshold concentration. The processes controlled by QS include virulence, competence, conjugation, antibiotic production, motility, sporulation, and biofilm formation.

## Genes
  trpE (SMSP2_01138): Anthranilate synthase component 1 [K01657; EC 4.1.3.27]
  pabA (SMSP2_01137): Para-aminobenzoate synthase glutamine amidotransferase component II [K01658; EC 4.1.3.27]
  oppD (SMSP2_00948): Stage 0 sporulation protein KD [K02031]
  oppF (SMSP2_00949): Stage 0 sporulation protein KE [K02032]
  yejB (SMSP2_00946): Inner membrane ABC transporter permease protein YejB [K02033]
  oppC (SMSP2_00947): Stage 0 sporulation protein KC [K02034]
  appA (SMSP2_00945): Oligopeptide-binding protein AppA precursor [K02035]
  SMSP2_01177: preprotein translocase subunit SecA [K03070; EC 7.4.2.8]
  SMSP2_01711: preprotein translocase subunit SecE [K03073]
  SMSP2_02416: preprotein translocase subunit SecY [K03076]
  ffh (SMSP2_01171): Signal recognition particle protein [K03106; EC 3.6.5.4]
  ftsY (SMSP2_01602): fused signal recognition particle receptor [K03110]
  yidC (SMSP2_00689): YidC/Oxa1 family membrane protein insertase [K03217]
  ribD (SMSP2_02822): Riboflavin biosynthesis protein RibD [K11752; EC 3.5.4.26, 1.1.1.193]
  SMSP2_00781: Thermophilic serine proteinase precursor [K20276]
